Organism: Flavobacterium micromati. Proteins placed by automatic annotation (unreviewed entries).

Member: starch synthase (EC 2.4.1.21). Genes: glgA (SAMN05444372_1055, A0A1M5J1T9)
  [(1->4)-alpha-D-glucosyl](n) + ADP-alpha-D-glucose = [(1->4)-alpha-D-glucosyl](n+1) + ADP + H(+) [RHEA:18189]
Other members. Genes: glgB (SAMN05444372_1057, A0A1M5J1V8)

Pathway: glycogen biosynthesis (glycan biosynthesis) in Flavobacterium micromati.
